KBase model GCF_000981505.1: Oxidative Phosphorylation
Organism: Candidatus Methylopumilus planktonicus
5 reactions and 7 genes.
The model file names no subsystems; reactions are grouped by the subsystem or pathway that their identifiers have in BiGG, VMH, KEGG or MetaCyc, so a group may be only a fragment of its pathway.

reaction | equation | compartment | EC | gene rule | PMID
rxn08976_c0: quinone reductase | NADH + H+ + 2-Demethylmenaquinone 8 <=> NAD + 2-Demethylmenaquinol 8 | cytosol | 1.6.5.2, 1.6.5.3 | BN1208_RS06090 | -
rxn10116_c0: Glucose dehydrogenase (ubiquinone-8 as acceptor) | H2O [cytosol] + D-Glucose [cytosol] + Ubiquinone-8 [extracellular space] => H+ [cytosol] + GLCN [cytosol] + Ubiquinol-8 [extracellular space] | several | - | BN1208_RS04030 | -
rxn10125_c0: NAD(P) transhydrogenase | NADH [cytosol] + NADP [cytosol] + 2 H+ [extracellular space] <=> NAD [cytosol] + NADPH [cytosol] + 2 H+ [cytosol] | several | 1.6.1.1 | BN1208_RS06085 and BN1208_RS06075 and BN1208_RS06080 | -
rxn08971_c0: NADH dehydrogenase (menaquinone-8 & 0 protons) | NADH + H+ + Menaquinone 8 => NAD + Menaquinol 8 | cytosol | 1.6.5.3 | BN1208_RS06090 | -
rxn10806_c0: cytochrome oxidase bd (menaquinol-8: 2 protons) | 0.5 O2 [cytosol] + 2 H+ [cytosol] + Menaquinol 8 [cytosol] => H2O [cytosol] + 2 H+ [extracellular space] + Menaquinone 8 [cytosol] | several | - | BN1208_RS00970 or BN1208_RS00965 | -